Clusters of the STRING functional association network
Organism: Cupriavidus basilensis
Each line gives the genes, then the name.

ubiE, AJG17908.1, ubiB, AJG17910.1, AJG17975.1, AJG17976.1, AJG17977.1, AJG17978.1, AJG17979.1, AJG17980.1, AJG17981.1, AJG18327.1, ubiG, AJG20004.1, ubiD, ubiA, coq7, AJG21100.1, ubiX, ubiX-2, AJG23550.1 -> Mixed, incl. Ubiquinone metabolic process, and Prenyltransferase
ubiE, AJG17908.1, ubiB, AJG17910.1, AJG17975.1, ubiG, ubiD, ubiA, coq7, AJG21100.1, ubiX, ubiX-2, AJG23550.1 -> Ubiquinone biosynthesis, and Prenyltransferase
ubiE, AJG17908.1, ubiB, AJG17910.1, AJG17975.1, ubiG, coq7 -> Ubiquinone biosynthesis, and TPMT family
ubiD, ubiA, AJG21100.1, ubiX, ubiX-2 -> Prenyltransferase, and Ubiquinone biosynthesis
AJG19464.1, AJG22320.1, AJG23181.1, AJG24618.1, AJG24619.1 -> Enoyl-CoA hydratase/isomerase, conserved site, and Acyl-CoA dehydrogenase, C-terminal domain
AJG17976.1, AJG17977.1, AJG17978.1, AJG17979.1, AJG17980.1, AJG17981.1 -> Mixed, incl. AzlC protein, and Branched-chain amino acid transport, AzlD
AJG17599.1, AJG17600.1, bioF, bioD, bioB, thiC, AJG17675.1, AJG17676.1, thiG, AJG17678.1, AJG17679.1, AJG17680.1, AJG17681.1, AJG17690.1, bioF-2, AJG20372.1, orn, AJG20374.1, rsgA, AJG20376.1, thiL, AJG21779.1, AJG21780.1, AJG22208.1, AJG22341.1, AJG23153.1, AJG23155.1, AJG23358.1, AJG23359.1, AJG24022.1, AJG24023.1 -> Mixed, incl. Thiamine metabolism, and Biotin metabolic process
AJG17599.1, AJG17600.1, bioF, bioD, bioB, bioF-2, AJG21779.1, AJG21780.1, AJG22208.1, AJG22341.1, AJG23153.1, AJG23155.1, AJG23358.1, AJG23359.1, AJG24022.1, AJG24023.1 -> Mixed, incl. Biotin metabolic process, and Acetyltransferase (GNAT) domain
AJG17599.1, AJG17600.1, bioF, bioD, bioB, bioF-2, AJG22208.1, AJG22341.1, AJG23358.1, AJG23359.1 -> Biotin metabolic process, and His Kinase A (phosphoacceptor) domain
AJG17600.1, bioF, bioD, bioB, bioF-2 -> Biotin biosynthesis
thiC, AJG17675.1, AJG17676.1, thiG, AJG17678.1, AJG17679.1, AJG17680.1, AJG17681.1, AJG17690.1, AJG20372.1, orn, AJG20374.1, rsgA, AJG20376.1, thiL -> Mixed, incl. Thiamine metabolism, and ThiS family
thiC, AJG17675.1, AJG17676.1, thiG, AJG17678.1, AJG17690.1 -> Thiamine diphosphate metabolic process
AJG20372.1, orn, AJG20374.1, rsgA, AJG20376.1, thiL -> Mixed, incl. CAAX-box protein processing, and Thiamine-monophosphate kinase-like
AJG17664.1, AJG18198.1, AJG18642.1, AJG18760.1, AJG18762.1, AJG18763.1, AJG18936.1, AJG18937.1, AJG18939.1, AJG18940.1, AJG19746.1, AJG19747.1, AJG19748.1, AJG19915.1, AJG20547.1, AJG20796.1, AJG20797.1, AJG21988.1, AJG22012.1, AJG22669.1, AJG22675.1, AJG22677.1, AJG23069.1, AJG23070.1, AJG23071.1, AJG23072.1, AJG24314.1 -> Mixed, incl. Poly-hydroxybutyrate metabolic process, and Patatin-like phospholipase
AJG17664.1, AJG18198.1, AJG18642.1, AJG18760.1, AJG18762.1, AJG18763.1, AJG18937.1, AJG18939.1, AJG18940.1, AJG19746.1, AJG19747.1, AJG19748.1, AJG19915.1, AJG20547.1, AJG20796.1, AJG20797.1, AJG21988.1, AJG22012.1, AJG22669.1, AJG22675.1, AJG22677.1, AJG24314.1 -> Mixed, incl. Patatin-like phospholipase, and PHB de-polymerase C-terminus
AJG17664.1, AJG18198.1, AJG18642.1, AJG18937.1, AJG18939.1, AJG18940.1, AJG19748.1, AJG19915.1, AJG20547.1, AJG21988.1, AJG22012.1, AJG22669.1, AJG22675.1, AJG22677.1, AJG24314.1 -> Mixed, incl. PHB de-polymerase C-terminus, and Poly-beta-hydroxybutyrate polymerase, N-terminal domain
AJG18642.1, AJG18937.1, AJG18939.1, AJG19748.1, AJG19915.1, AJG20547.1, AJG22669.1, AJG22675.1, AJG22677.1, AJG24314.1 -> PHB de-polymerase C-terminus, and Poly-beta-hydroxybutyrate polymerase, N-terminal domain
AJG18642.1, AJG19748.1, AJG19915.1, AJG20547.1, AJG22669.1 -> PHB de-polymerase C-terminus, and Extracellular space
AJG19376.1, AJG23293.1, AJG23294.1, AJG23295.1, AJG23296.1 -> Mixed, incl. DNA condensation, and Cytosolic acyl coenzyme A thioester hydrolase
AJG18357.1, AJG18358.1, AJG18750.1, AJG19680.1, AJG22492.1 -> Electron transfer flavoprotein domain, and Organelle inner membrane
AJG18079.1, AJG18080.1, AJG18081.1, AJG18082.1, AJG18221.1, AJG18485.1, AJG19485.1, AJG19675.1, AJG20150.1, AJG21946.1, AJG21947.1, AJG21948.1, AJG22258.1, AJG22259.1, AJG22260.1, AJG22261.1, AJG22262.1, AJG22281.1, AJG22293.1, AJG22294.1, AJG22299.1, AJG22300.1, AJG22304.1, AJG22305.1, AJG22306.1, AJG22307.1, AJG22308.1, AJG22334.1, AJG22335.1, AJG22608.1, AJG22748.1, AJG22749.1, AJG22750.1, AJG22751.1, AJG22758.1, AJG22974.1, AJG23163.1, AJG23164.1, AJG23165.1, AJG23166.1, AJG23168.1, AJG23617.1, AJG23620.1, AJG24050.1, AJG24051.1, AJG24052.1, AJG24329.1, AJG24330.1, AJG24331.1, AJG24332.1, AJG24333.1, AJG24334.1, AJG24478.1 -> Mixed, incl. Rieske [2Fe-2S] iron-sulphur domain, and FAD-binding domain
AJG18221.1, AJG18485.1, AJG19675.1, AJG20150.1, AJG21946.1, AJG21947.1, AJG21948.1, AJG22260.1, AJG22261.1, AJG22262.1, AJG22299.1, AJG22300.1, AJG22608.1, AJG22748.1, AJG22749.1, AJG22750.1, AJG22751.1, AJG22758.1, AJG22974.1, AJG23163.1, AJG23164.1, AJG23165.1, AJG23166.1, AJG23168.1, AJG24050.1, AJG24051.1, AJG24052.1, AJG24329.1, AJG24330.1, AJG24331.1, AJG24332.1, AJG24333.1, AJG24334.1 -> Mixed, incl. Rieske [2Fe-2S] iron-sulphur domain, and Oxidoreductase FAD/NAD(P)-binding
AJG18221.1, AJG18485.1, AJG19675.1, AJG20150.1, AJG21946.1, AJG21947.1, AJG21948.1, AJG22260.1, AJG22261.1, AJG22262.1, AJG22299.1, AJG22300.1, AJG23163.1, AJG23164.1, AJG23165.1, AJG23166.1, AJG23168.1, AJG24050.1, AJG24051.1, AJG24052.1 -> Vanillate O-demethylase oxygenase-like, C-terminal catalytic domain, and Oxidoreductase FAD/NAD(P)-binding
AJG18221.1, AJG18485.1, AJG21946.1, AJG21947.1, AJG21948.1, AJG22260.1, AJG22261.1, AJG22262.1, AJG22299.1, AJG22300.1, AJG24050.1, AJG24051.1, AJG24052.1 -> Vanillate O-demethylase oxygenase-like, C-terminal catalytic domain, and Oxidoreductase FAD/NAD(P)-binding
AJG18221.1, AJG18485.1, AJG22260.1, AJG22261.1, AJG22262.1, AJG22299.1, AJG22300.1 -> Vanillate O-demethylase oxygenase-like, C-terminal catalytic domain, and Oxidoreductase FAD/NAD(P)-binding
AJG19675.1, AJG20150.1, AJG23163.1, AJG23164.1, AJG23165.1, AJG23166.1, AJG23168.1 -> Mixed, incl. LigXa-like, C-terminal domain, and MOSC domain
AJG22608.1, AJG22748.1, AJG22749.1, AJG22750.1, AJG22751.1, AJG22758.1, AJG22974.1, AJG24331.1, AJG24332.1, AJG24333.1, AJG24334.1 -> Naphthalene degradation, and Oxidoreductase activity, acting on paired donors, with incorporation or reduction of molecular oxygen, NAD(P)H as one donor, and incorporation of two atoms of oxygen into one donor
AJG22608.1, AJG22974.1, AJG24331.1, AJG24332.1, AJG24333.1, AJG24334.1 -> Naphthalene degradation
AJG22748.1, AJG22749.1, AJG22750.1, AJG22751.1, AJG22758.1 -> Oxidoreductase activity, acting on paired donors, with incorporation or reduction of molecular oxygen, NAD(P)H as one donor, and incorporation of two atoms of oxygen into one donor, and Reductase C-terminal
AJG18079.1, AJG18080.1, AJG18081.1, AJG18082.1, AJG19485.1, AJG22258.1, AJG22259.1, AJG22281.1, AJG22293.1, AJG22294.1, AJG22304.1, AJG22305.1, AJG22306.1, AJG22307.1, AJG22308.1, AJG22334.1, AJG22335.1, AJG23617.1, AJG23620.1, AJG24478.1 -> Mixed, incl. Gentisate 1,2-dioxygenase-like, and FAD-binding domain
AJG19485.1, AJG22258.1, AJG22259.1, AJG22281.1, AJG22293.1, AJG22294.1, AJG22334.1, AJG22335.1, AJG23617.1, AJG23620.1, AJG24478.1 -> Gentisate 1,2-dioxygenase-like, and FAD-binding domain
AJG22281.1, AJG22293.1, AJG22294.1, AJG23617.1, AJG23620.1, AJG24478.1 -> Gentisate 1,2-dioxygenase-like, and 3-hydroxybenzoate 6-monooxygenase activity
AJG22304.1, AJG22305.1, AJG22306.1, AJG22307.1, AJG22308.1 -> Mixed, incl. Gentisate 1,2-dioxygenase-like, and 3-(3-hydroxy)phenylpropionate metabolic process
AJG20151.1, AJG20152.1, nadX, AJG20154.1, AJG20155.1, AJG20157.1, AJG20158.1, AJG20159.1, AJG20160.1, AJG20161.1, AJG21480.1, AJG23470.1 -> Mixed, incl. Choline dehydrogenase activity, and Homoserine dehydrogenase, NAD binding domain
AJG20151.1, nadX, AJG20154.1, AJG20155.1, AJG20157.1, AJG20159.1 -> Mixed, incl. Homoserine dehydrogenase, NAD binding domain, and Thiamine pyrophosphate enzyme, central domain
AJG19627.1, pncB, AJG20493.1, AJG20494.1, AJG20495.1, AJG20496.1, AJG20497.1, AJG20498.1, AJG20741.1, AJG21764.1, AJG21765.1, AJG21766.1, maiA, AJG21768.1, AJG21769.1, AJG21770.1, AJG21772.1, maiA-2, AJG22760.1, AJG22761.1, AJG22762.1, AJG22940.1, AJG22941.1, AJG22942.1, AJG22943.1, AJG22944.1, AJG22945.1, AJG22946.1, AJG22947.1, AJG22948.1, AJG22950.1, AJG23145.1, AJG23146.1, AJG23147.1, AJG23149.1 -> Mixed, incl. Nicotinate and nicotinamide metabolism, and Oxidoreductase activity, acting on the CH-CH group of donors, oxygen as acceptor
AJG19627.1, pncB, AJG20493.1, AJG20494.1, AJG20495.1, AJG20496.1, AJG20497.1, AJG20498.1, AJG20741.1, AJG21764.1, AJG21765.1, AJG21766.1, maiA, AJG21768.1, AJG21769.1, AJG21770.1, AJG21772.1, maiA-2, AJG22760.1, AJG22761.1, AJG22762.1 -> Nicotinate and nicotinamide metabolism, and Flavin reductase like domain
AJG19627.1, pncB, AJG20741.1, AJG21764.1, AJG21765.1, AJG21766.1, maiA, AJG21768.1, AJG21769.1, AJG21770.1, AJG21772.1, maiA-2, AJG22760.1, AJG22761.1, AJG22762.1 -> Nicotinate and nicotinamide metabolism
maiA, AJG21768.1, AJG21769.1, AJG21770.1, maiA-2, AJG22760.1, AJG22761.1, AJG22762.1 -> Maleate isomerase, and Nicotinate and nicotinamide metabolism
AJG19627.1, pncB, AJG21764.1, AJG21765.1, AJG21766.1, AJG21772.1 -> Mixed, incl. Aldehyde oxidase/xanthine dehydrogenase, a/b hammerhead superfamily, and Nicotinate phosphoribosyltransferase-like, C-terminal
